MapMan bin: Cytoskeleton organisation > endoplasmic reticulum-cytoskeleton-plasma membrane interface > contact site protein (VAP27)
Species: Brassica oleracea
Database: MapMan bin assignment (PLAZA 5.0)
Identifier: 20.7.1
Parent bin: Cytoskeleton organisation > endoplasmic reticulum-cytoskeleton-plasma membrane interface

Genes assigned to this bin (12):
- BolC4t28648H
- BolC8t48872H
- BolC5t29448H
- BolC7t43628H
- BolC4t24759H
- BolC8t51147H
- BolC9t55811H
- BolC6t37660H
- BolC3t16198H
- BolC8t52510H
- BolC2t10885H
- BolC3t15335H
